Organism: Amycolatopsis tolypomycina. Proteins placed by automatic annotation (unreviewed entries).

Member. Genes: SAMN04489727_4486 (A0A1H4U441)
  C-terminal L-cysteinyl-[HypE protein] + carbamoyl phosphate + ATP + H2O = C-terminal S-carboxamide-L-cysteinyl-[HypE protein] + AMP + phosphate + diphosphate + H(+) [RHEA:55636]

Pathway: [NiFe] hydrogenase maturation (protein modification) in Amycolatopsis tolypomycina.
